# DNA damage response > nucleotide excision repair (NER) > transcription-coupled nucleotide excision repair (TC-NER) > deubiquitinase (UBP12-13)

Organism: Malus domestica
Source: MapMan bin assignment (PLAZA 5.0)

Genes assigned to this bin (11):
- MD12G1048600
- MD12G1047900
- MD11G1177100
- MD15G1166900
- MD11G1177200
- MD12G1048800
- MD14G1046300
- MD07G1059900
- MD03G1161100
- MD14G1047300
- MD02G1261100

Identifier: 14.6.2.3
Parent bin: DNA damage response > nucleotide excision repair (NER) > transcription-coupled nucleotide excision repair (TC-NER)
